Fatty acid degradation - Sulfitobacter donghicola
KEGG pathway sdo00071
Organism: Sulfitobacter donghicola (Prokaryotes > Bacteria > Alphaproteobacteria > Sulfitobacter)
Genes are placed on KEGG's reference pathway by orthology. The organism may not use every step.
Class: Metabolism > Lipid metabolism

[Reactions]
* 3-Oxohexanoyl-CoA <=> Butanoyl-CoA + Acetyl-CoA. Acetyl-CoA + Butanoyl-CoA <=> CoA + 3-Oxohexanoyl-CoA (R01177, EC 2.3.1.9). Catalysed by acetyl-CoA C-acetyltransferase: SD1155_04510.
* Acetoacetyl-CoA <=> Acetyl-CoA. 2 Acetyl-CoA <=> CoA + Acetoacetyl-CoA (R00238, EC 2.3.1.9). Catalysed by acetyl-CoA C-acetyltransferase: SD1155_04510.
* Aldehyde <=> Fatty acid. Aldehyde + NAD+ + H2O <=> Fatty acid + NADH + H+ (R00631, EC 1.2.1.3). Catalysed by aldehyde dehydrogenase (NAD+): SD1155_00320, SD1155_02340.
